Organism: Gallus gallus

Receptors in cell-cell communication lists:
- BLEC1: listed by ConnectomeDB2025; inferred from the human pair; PMID 28783682

Ligand: MYL12A